Organism: Nitrosovibrio tenuis. Proteins placed by automatic annotation (unreviewed entries).

Sub-pathway: sulfite from sulfate
Step 1 of 3: sulfate adenylyltransferase (EC 2.7.7.4). Genes: cysN (SAMN05216387_11262, A0A1H7QN25)
  sulfate + ATP + H(+) = adenosine 5'-phosphosulfate + diphosphate [RHEA:18133]
Step 2 of 3: adenylyl-sulfate kinase (EC 2.7.1.25). Genes: cysC (SAMN05216387_10163, A0A1H7FR81)
  adenosine 5'-phosphosulfate + ATP = 3'-phosphoadenylyl sulfate + ADP + H(+) [RHEA:24152]

Pathway: hydrogen sulfide biosynthesis (sulfur metabolism) in Nitrosovibrio tenuis.
